UDP-alpha-D-glucuronate biosynthesis in Halopiger aswanensis

Class: Nucleotide-sugar biosynthesis. Proteins placed by automatic annotation (unreviewed entries).

Sub-pathway: UDP-alpha-D-glucuronate from UDP-alpha-D-glucose
Step 1 of 1: UDP-glucose 6-dehydrogenase (EC 1.1.1.22). Genes: ATJ93_1043 (A0A419WRI8)
  UDP-alpha-D-glucose + 2 NAD(+) + H2O = UDP-alpha-D-glucuronate + 2 NADH + 3 H(+) [RHEA:23596]
